Pathway: Mycolic acid biosynthesis - Entomomonas asaccharolytica
KEGG pathway eaz00074
Organism: Entomomonas asaccharolytica (Prokaryotes > Bacteria > other Gammaproteobacteria > Entomomonas)
Genes are placed on KEGG's reference pathway by orthology. The organism may not use every step.
Class: Metabolism > Lipid metabolism

[Reactions]
  Malonyl-CoA + Acyl-carrier protein => Malonyl-[acyl-carrier protein]. Malonyl-CoA + Acyl-carrier protein <=> CoA + Malonyl-[acyl-carrier protein] (R01626, EC 2.3.1.39). Catalysed by [acyl-carrier-protein] S-malonyltransferase: fabD (JHT90_08775).
  Apo-[acyl-carrier protein] => Acyl-carrier protein. CoA + Apo-[acyl-carrier protein] <=> Adenosine 3',5'-bisphosphate + Acyl-carrier protein (R01625, EC 2.7.8.7). Catalysed by enterobactin synthetase component D / holo-[acyl-carrier protein] synthase: JHT90_05405.

[Other genes on the map]
  /: holo-[acyl-carrier protein] synthase [EC:6.3.2.14 2.7.8.7]
  acpP (JHT90_08765): acyl carrier protein [K02078]
